Multi-process regulation > Programmed Cell Death (PCD) system > co-regulatory protein (GILP)
Solanum lycopersicum, MapMan bin assignment (MapMan store resource 539)

Identifier: 27.2.2
Parent bin: Multi-process regulation > Programmed Cell Death (PCD) system

Genes assigned to this bin (1):
- LOC101266147 (GSH-induced LITAF domain protein)
